EMBL GEMs Lactobacillus wasatchensis WDC04: Cell Envelope Biosynthesis
Organism: Lactobacillus wasatchensis WDC04
79 reactions and 25 genes.
The model file names no subsystems; reactions are grouped by the subsystem or pathway that their identifiers have in BiGG, VMH, KEGG or MetaCyc, so a group may be only a fragment of its pathway.

reaction | equation | compartment | EC | gene rule | PMID
3OAR40: 3-oxoacyl-[acyl-carrier-protein] reductase (n-C4:0) | Acetoacetyl-ACP + H+ + NADPH ⇌ (3R)-3-Hydroxyacyl-[acyl-carrier protein] + NADP+ | cytosol | 1.1.1.100 | WP_044010265.1 or WP_044010803.1 or WP_044011312.1 or WP_044011527.1 | -
3HAD40: 3-hydroxyacyl-[acyl-carrier-protein] dehydratase (n-C4:0) | (3R)-3-Hydroxyacyl-[acyl-carrier protein] → But-2-enoyl-[acyl-carrier protein] + H2O | cytosol | 4.2.1.58 | - | -
EAR40y: Enoyl-[acyl-carrier-protein] reductase (NADPH) (n-C4:0) | But-2-enoyl-[acyl-carrier protein] + H+ + NADPH → Butyryl-ACP (n-C4:0ACP) + NADP+ | cytosol | 2.3.1.86 | - | -
3OAS60: 3-oxoacyl-[acyl-carrier-protein] synthase (n-C6:0) | Butyryl-ACP (n-C4:0ACP) + H+ + Malonyl-[acyl-carrier protein] → 3-Oxohexanoyl-[acyl-carrier protein] + Acyl carrier protein + CO2 | cytosol | 2.3.1.86 | WP_044010315.1 | -
3OAR60: 3-oxoacyl-[acyl-carrier-protein] reductase (n-C6:0) | 3-Oxohexanoyl-[acyl-carrier protein] + H+ + NADPH ⇌ (R)-3-Hydroxyhexanoyl-[acyl-carrier protein] + NADP+ | cytosol | 2.3.1.86 | WP_044010265.1 or WP_044010803.1 or WP_044011312.1 or WP_044011527.1 | -
3HAD60: 3-hydroxyacyl-[acyl-carrier-protein] dehydratase (n-C6:0) | (R)-3-Hydroxyhexanoyl-[acyl-carrier protein] → H2O + Trans-Hex-2-enoyl-[acyl-carrier protein] | cytosol | 4.2.1.59 | - | -
EAR60x: Enoyl-[acyl-carrier-protein] reductase (NADH) (n-C6:0) | H+ + NADH + Trans-Hex-2-enoyl-[acyl-carrier protein] → Hexanoyl-ACP (n-C6:0ACP) + NAD+ | cytosol | 2.3.1.- | - | -
3OAS80: 3-oxoacyl-[acyl-carrier-protein] synthase (n-C8:0) | H+ + Hexanoyl-ACP (n-C6:0ACP) + Malonyl-[acyl-carrier protein] → 3-Oxooctanoyl-[acyl-carrier protein] + Acyl carrier protein + CO2 | cytosol | 2.3.1.86 | WP_044010315.1 | -
3OAR80: 3-oxoacyl-[acyl-carrier-protein] reductase (n-C8:0) | 3-Oxooctanoyl-[acyl-carrier protein] + H+ + NADPH ⇌ (R)-3-Hydroxyoctanoyl-[acyl-carrier protein] + NADP+ | cytosol | 2.3.1.86 | WP_044010265.1 or WP_044010803.1 or WP_044011312.1 or WP_044011527.1 | -
3HAD80: 3-hydroxyacyl-[acyl-carrier-protein] dehydratase (n-C8:0) | (R)-3-Hydroxyoctanoyl-[acyl-carrier protein] → H2O + Trans-Oct-2-enoyl-[acyl-carrier protein] | cytosol | 4.2.1.59 | - | -
EAR80x: Enoyl-[acyl-carrier-protein] reductase (NADH) (n-C8:0) | H+ + NADH + Trans-Oct-2-enoyl-[acyl-carrier protein] → NAD+ + Octanoyl-ACP (n-C8:0ACP) | cytosol | 2.3.1.- | - | -
3OAS100: 3-oxoacyl-[acyl-carrier-protein] synthase (n-C10:0) | H+ + Malonyl-[acyl-carrier protein] + Octanoyl-ACP (n-C8:0ACP) → 3-Oxodecanoyl-[acyl-carrier protein] + Acyl carrier protein + CO2 | cytosol | 2.3.1.86 | WP_044010315.1 | -
3OAR100: 3-oxoacyl-[acyl-carrier-protein] reductase (n-C10:0) | 3-Oxodecanoyl-[acyl-carrier protein] + H+ + NADPH ⇌ (R)-3-Hydroxydecanoyl-[acyl-carrier protein] + NADP+ | cytosol | 2.3.1.86 | WP_044010265.1 or WP_044010803.1 or WP_044011312.1 or WP_044011527.1 | -
3HAD100: 3-hydroxyacyl-[acyl-carrier-protein] dehydratase (n-C10:0) | (R)-3-Hydroxydecanoyl-[acyl-carrier protein] → H2O + Trans-Dec-2-enoyl-[acyl-carrier protein] | cytosol | 4.2.1.59 | - | -
T2DECAI: Trans-2-decenoyl-ACP isomerase | Trans-Dec-2-enoyl-[acyl-carrier protein] ⇌ Cis-dec-3-enoyl-[acyl-carrier protein] (n-C10:1) | cytosol | - | - | -
3OAS121: 3-oxoacyl-[acyl-carrier-protein] synthase (n-C12:1) | Cis-dec-3-enoyl-[acyl-carrier protein] (n-C10:1) + H+ + Malonyl-[acyl-carrier protein] → 3-oxo-cis-dodec-5-enoyl-[acyl-carrier protein] + Acyl carrier protein + CO2 | cytosol | 2.3.1.41 | WP_044010315.1 | -
3OAR121: 3-oxoacyl-[acyl-carrier-protein] reductase (n-C12:1) | 3-oxo-cis-dodec-5-enoyl-[acyl-carrier protein] + H+ + NADPH → (R)-3-hydroxy-cis-dodec-5-enoyl-[acyl-carrier protein] + NADP+ | cytosol | 1.1.1.100 | WP_044010265.1 or WP_044010803.1 or WP_044011312.1 or WP_044011527.1 | -
3HAD121: 3-hydroxyacyl-[acyl-carrier-protein] dehydratase (n-C12:1) | (R)-3-hydroxy-cis-dodec-5-enoyl-[acyl-carrier protein] → H2O + Trans-3-cis-5-dodecenoyl-[acyl-carrier protein] | cytosol | 4.2.1.61 | - | -
EAR121x: Enoyl-[acyl-carrier-protein] reductase (NADH) (n-C12:1) | H+ + NADH + Trans-3-cis-5-dodecenoyl-[acyl-carrier protein] → Cis-dodec-5-enoyl-[acyl-carrier protein] (n-C12:1) + NAD+ | cytosol | 1.3.1.9 | - | -
3OAS141: 3-oxoacyl-[acyl-carrier-protein] synthase (n-C14:1) | Cis-dodec-5-enoyl-[acyl-carrier protein] (n-C12:1) + H+ + Malonyl-[acyl-carrier protein] → 3-oxo-cis-myristol-7-eoyl-[acyl-carrier protein] + Acyl carrier protein + CO2 | cytosol | 2.3.1.41 | WP_044010315.1 | -
3OAR141: 3-oxoacyl-[acyl-carrier-protein] reductase (n-C14:1) | 3-oxo-cis-myristol-7-eoyl-[acyl-carrier protein] + H+ + NADPH → (R)-3-hydroxy-cis-myristol-7-eoyl-[acyl-carrier protein] + NADP+ | cytosol | 1.1.1.100 | WP_044010265.1 or WP_044010803.1 or WP_044011312.1 or WP_044011527.1 | -
3HAD141: 3-hydroxyacyl-[acyl-carrier-protein] dehydratase (n-C14:1) | (R)-3-hydroxy-cis-myristol-7-eoyl-[acyl-carrier protein] → H2O + Trans-3-cis-7-myristoleoyl-[acyl-carrier protein] | cytosol | 4.2.1.61 | - | -
EAR141x: Enoyl-[acyl-carrier-protein] reductase (NADH) (n-C14:1) | H+ + NADH + Trans-3-cis-7-myristoleoyl-[acyl-carrier protein] → NAD+ + Cis-tetradec-7-enoyl-[acyl-carrier protein] (n-C14:1) | cytosol | 1.3.1.9 | - | -
AACPS4: Acyl-[acyl-carrier-protein] synthetase  (n-C16:1) | Acyl carrier protein + ATP + Hexadecenoate (n-C16:1) → AMP + Cis-hexadec-9-enoyl-[acyl-carrier protein] (n-C16:1) + Diphosphate | cytosol | - | - | -
3OAS181: 3-oxoacyl-[acyl-carrier-protein] synthase (n-C18:1) | H+ + Cis-hexadec-9-enoyl-[acyl-carrier protein] (n-C16:1) + Malonyl-[acyl-carrier protein] → 3-oxo-cis-vacc-11-enoyl-[acyl-carrier protein] + Acyl carrier protein + CO2 | cytosol | 2.3.1.179 | WP_044010315.1 | -
3OAR181: 3-oxoacyl-[acyl-carrier-protein] reductase (n-C18:1) | 3-oxo-cis-vacc-11-enoyl-[acyl-carrier protein] + H+ + NADPH → (R)-3-hydroxy-cis-vacc-11-enoyl-[acyl-carrier protein] + NADP+ | cytosol | 1.1.1.100 | WP_044010265.1 or WP_044010803.1 or WP_044011312.1 or WP_044011527.1 | -
3HAD181: 3-hydroxyacyl-[acyl-carrier-protein] dehydratase (n-C18:1) | (R)-3-hydroxy-cis-vacc-11-enoyl-[acyl-carrier protein] → H2O + Trans-3-cis-11-vacceoyl-[acyl-carrier protein] | cytosol | 4.2.1.61 | - | -
EAR181x: Enoyl-[acyl-carrier-protein] reductase (NADH) (n-C18:1) | H+ + NADH + Trans-3-cis-11-vacceoyl-[acyl-carrier protein] → NAD+ + Cis-octadec-11-enoyl-[acyl-carrier protein] (n-C18:1) | cytosol | 1.3.1.9 | - | -
AACPS7: Acyl-[acyl-carrier-protein] synthetase  (n-C12:0) | Acyl carrier protein + ATP + Dodecanoate (n-C12:0) → AMP + Dodecanoyl-ACP (n-C12:0ACP) + Diphosphate | cytosol | 6.2.1. | - | -
3OAS140: 3-oxoacyl-[acyl-carrier-protein] synthase (n-C14:0) | Dodecanoyl-ACP (n-C12:0ACP) + H+ + Malonyl-[acyl-carrier protein] → 3-Oxotetradecanoyl-[acyl-carrier protein] + Acyl carrier protein + CO2 | cytosol | 2.3.1.86 | WP_044010315.1 | -
3OAR140: 3-oxoacyl-[acyl-carrier-protein] reductase (n-C14:0) | 3-Oxotetradecanoyl-[acyl-carrier protein] + H+ + NADPH ⇌ (R)-3-Hydroxytetradecanoyl-[acyl-carrier protein] + NADP+ | cytosol | 2.3.1.86 | WP_044010265.1 or WP_044010803.1 or WP_044011312.1 or WP_044011527.1 | -
3HAD140: 3-hydroxyacyl-[acyl-carrier-protein] dehydratase (n-C14:0) | (R)-3-Hydroxytetradecanoyl-[acyl-carrier protein] → H2O + Trans-Tetradec-2-enoyl-[acyl-carrier protein] | cytosol | 4.2.1.59 | - | -
EAR140x: Enoyl-[acyl-carrier-protein] reductase (NADH) (n-C14:0) | H+ + NADH + Trans-Tetradec-2-enoyl-[acyl-carrier protein] → Myristoyl-ACP (n-C14:0ACP) + NAD+ | cytosol | 2.3.1.- | - | -
3OAS160: 3-oxoacyl-[acyl-carrier-protein] synthase (n-C16:0) | H+ + Malonyl-[acyl-carrier protein] + Myristoyl-ACP (n-C14:0ACP) → 3-Oxohexadecanoyl-[acyl-carrier protein] + Acyl carrier protein + CO2 | cytosol | 2.3.1.86 | WP_044010315.1 | -
3OAR160: 3-oxoacyl-[acyl-carrier-protein] reductase (n-C16:0) | 3-Oxohexadecanoyl-[acyl-carrier protein] + H+ + NADPH ⇌ R-3-hydroxypalmitoyl-[acyl-carrier protein] + NADP+ | cytosol | 2.3.1.86 | WP_044010265.1 or WP_044010803.1 or WP_044011312.1 or WP_044011527.1 | -
3HAD160: 3-hydroxyacyl-[acyl-carrier-protein] dehydratase (n-C16:0) | R-3-hydroxypalmitoyl-[acyl-carrier protein] → H2O + Trans-Hexadec-2-enoyl-[acyl-carrier protein] | cytosol | 4.2.1.59 | - | -
EAR160x: Enoyl-[acyl-carrier-protein] reductase (NADH) (n-C16:0) | H+ + NADH + Trans-Hexadec-2-enoyl-[acyl-carrier protein] → NAD+ + Palmitoyl-ACP (n-C16:0ACP) | cytosol | 1.3.1.9 | - | -
3OAS120: 3-oxoacyl-[acyl-carrier-protein] synthase (n-C12:0) | Decanoyl-ACP (n-C10:0ACP) + H+ + Malonyl-[acyl-carrier protein] → 3-Oxododecanoyl-[acyl-carrier protein] + Acyl carrier protein + CO2 | cytosol | 2.3.1.86 | WP_044010315.1 | -
3OAR120: 3-oxoacyl-[acyl-carrier-protein] reductase (n-C12:0) | 3-Oxododecanoyl-[acyl-carrier protein] + H+ + NADPH ⇌ (R)-3-Hydroxydodecanoyl-[acyl-carrier protein] + NADP+ | cytosol | 2.3.1.86 | WP_044010265.1 or WP_044010803.1 or WP_044011312.1 or WP_044011527.1 | -
3HAD120: 3-hydroxyacyl-[acyl-carrier-protein] dehydratase (n-C12:0) | (R)-3-Hydroxydodecanoyl-[acyl-carrier protein] → H2O + Trans-Dodec-2-enoyl-[acyl-carrier protein] | cytosol | 4.2.1.59 | - | -
EAR120x: Enoyl-[acyl-carrier-protein] reductase (NADH) (n-C12:0) | H+ + NADH + Trans-Dodec-2-enoyl-[acyl-carrier protein] → Dodecanoyl-ACP (n-C12:0ACP) + NAD+ | cytosol | 2.3.1.- | - | -
ALAALAr: D-alanine-D-alanine ligase (reversible) | 2 D-Alanine + ATP ⇌ ADP + D-Alanyl-D-alanine + H+ + Phosphate | cytosol | 6.3.2.4 | WP_044009896.1 | -
UGMDDS: UDP-N-acetylmuramoyl-L-alanyl-D-glutamyl-meso-2,6-diaminopimeloyl-D-alanyl-D-alanine synthetase | D-Alanyl-D-alanine + ATP + UDP-N-acetylmuramoyl-L-alanyl-D-gamma-glutamyl-meso-2,6-diaminopimelate → ADP + H+ + Phosphate + UDP-N-acetylmuramoyl-L-alanyl-D-glutamyl-meso-2,6-diaminopimeloyl-D-alanyl-D-alanine | cytosol | 6.3.2.10 | WP_044009972.1 | -
PAPPT3: Phospho-N-acetylmuramoyl-pentapeptide-transferase (meso-2,6-diaminopimelate) | Undecaprenyl phosphate + UDP-N-acetylmuramoyl-L-alanyl-D-glutamyl-meso-2,6-diaminopimeloyl-D-alanyl-D-alanine → Undecaprenyl-diphospho-N-acetylmuramoyl-L-alanyl-D-glutamyl-meso-2,6-diaminopimeloyl-D-alanyl-D-alanine + UMP | cytosol | 2.7.8.13 | WP_044011066.1 | -
UAGPT3: UDP-N-acetylglucosamine-N-acetylmuramyl-(pentapeptide)pyrophosphoryl-undecaprenol N-acetylglucosamine transferase | UDP-N-acetyl-D-glucosamine + Undecaprenyl-diphospho-N-acetylmuramoyl-L-alanyl-D-glutamyl-meso-2,6-diaminopimeloyl-D-alanyl-D-alanine → H+ + Undecaprenyl-diphospho-N-acetylmuramoyl-(N-acetylglucosamine)-L-ala-D-glu-meso-2,6-diaminopimeloyl-D-ala-D-ala + UDP | cytosol | 2.4.1.227 | WP_044011064.1 | -
FACOAE120: Fatty-acid-CoA thioesterase (dodecanoate) | Dodecanoyl-CoA (n-C12:0CoA) + H2O → CoA + Dodecanoate (n-C12:0) + H+ | cytosol | 3.1.2.2 | - | -
FACOAE140: Fatty-acid-CoA thioesterase (tetradecanoate) | H2O + Tetradecanoyl-CoA (n-C14:0CoA) → CoA + H+ + Tetradecanoate (n-C14:0) | cytosol | 3.1.2.2 | WP_044010918.1 | -
FACOAE160: Fatty-acid-CoA thioesterase (hexadecanoate) | H2O + Palmitoyl-CoA (n-C16:0CoA) → CoA + H+ + Hexadecanoate (n-C16:0) | cytosol | 3.1.2.22 | WP_044010918.1 | -
FACOAE161: Fatty-acid-CoA thioesterase (hexadecenoate) | H2O + Hexadecenoyl-CoA (n-C16:1CoA) → CoA + H+ + Hexadecenoate (n-C16:1) | cytosol | - | WP_044010918.1 | -
FACOAE60: Fatty-acid-CoA thioesterase (hexanoate) | H2O + Hexanoyl-CoA (n-C6:0CoA) → CoA + H+ + Hexanoate (n-C6:0) | cytosol | - | - | -
FACOAL141t2pp: Fatty-acid-CoA ligase (tetradecenoate transport via vectoral Co-A coupling) | ATP [cytosol] + CoA [cytosol] + H+ [periplasm] + Tetradecenoate (n-C14:1) [periplasm] → AMP [cytosol] + H+ [cytosol] + Diphosphate [cytosol] + Tetradecenoyl-CoA (n-C14:1CoA) [cytosol] | several | - | - | -
G1PACT: Glucosamine-1-phosphate N-acetyltransferase | Acetyl-CoA + D-Glucosamine 1-phosphate → N-Acetyl-D-glucosamine 1-phosphate + CoA + H+ | cytosol | 2.3.1.157 | WP_044009958.1 | -
UAGDP: UDP-N-acetylglucosamine diphosphorylase | N-Acetyl-D-glucosamine 1-phosphate + H+ + UTP → Diphosphate + UDP-N-acetyl-D-glucosamine | cytosol | 2.7.7.23 | WP_044009958.1 | -
UAGCVT: UDP-N-acetylglucosamine 1-carboxyvinyltransferase | Phosphoenolpyruvate + UDP-N-acetyl-D-glucosamine → Phosphate + UDP-N-acetyl-3-O-(1-carboxyvinyl)-D-glucosamine | cytosol | 2.5.1.7 | WP_044009913.1 or WP_044009966.1 | -
UAPGR: UDP-N-acetylenolpyruvoylglucosamine reductase | H+ + NADPH + UDP-N-acetyl-3-O-(1-carboxyvinyl)-D-glucosamine → NADP+ + UDP-N-acetylmuramate | cytosol | 1.3.1.98 | WP_044010215.1 | -
UAMAS: UDP-N-acetylmuramoyl-L-alanine synthetase | L-Alanine + ATP + UDP-N-acetylmuramate → ADP + H+ + Phosphate + UDP-N-acetylmuramoyl-L-alanine | cytosol | 6.3.2.8 | WP_044010008.1 | -
UAMAGS: UDP-N-acetylmuramoyl-L-alanyl-D-glutamate synthetase | ATP + D-Glutamate + UDP-N-acetylmuramoyl-L-alanine → ADP + H+ + Phosphate + UDP-N-acetylmuramoyl-L-alanyl-D-glutamate | cytosol | 6.3.2.9 | WP_044011065.1 | -
UAAGDS: UDP-N-acetylmuramoyl-L-alanyl-D-glutamyl-meso-2,6-diaminopimelate synthetase | Meso-2,6-Diaminoheptanedioate + ATP + UDP-N-acetylmuramoyl-L-alanyl-D-glutamate → ADP + H+ + Phosphate + UDP-N-acetylmuramoyl-L-alanyl-D-gamma-glutamyl-meso-2,6-diaminopimelate | cytosol | 6.3.2.13 | WP_044009931.1 or WP_044010751.1 | -
G1PCTYT: Alpha-D-glucose cytidylyltransferase | CTP + D-Glucose 1-phosphate + H+ ⇌ Diphosphate + CDP-glucose | cytosol | 2.7.7.33 | - | -
CDPGLC46DH: CDP glucose 4 6 dehydratase | CDP-glucose → H2O + CDP-4-dehydro-6-deoxy-D-glucose | cytosol | 4.2.1.45 | - | -
CDP4D6DGLCRx: CDP 4 dehydro 6 deoxyglucose reductase | H+ + NADH + CDP-4-dehydro-6-deoxy-D-glucose → H2O + NAD+ + CDP-4-dehydro-3-6-dideoxy-D-glucose | cytosol | - | - | -
CDPABEQS: CDP abequose synthase | H+ + NADH + CDP-4-dehydro-3-6-dideoxy-D-glucose → NAD+ + CDP-abequose | cytosol | - | - | -
G1PTT: Glucose-1-phosphate thymidylyltransferase | DTTP + D-Glucose 1-phosphate + H+ → DTDPglucose + Diphosphate | cytosol | 2.7.7.24 | - | -
TDPGDH: DTDPglucose 4,6-dehydratase | DTDPglucose → DTDP-4-dehydro-6-deoxy-D-glucose + H2O | cytosol | 4.2.1.46 | WP_044009818.1 | -
TDPDRE: DTDP-4-dehydrorhamnose 3,5-epimerase | DTDP-4-dehydro-6-deoxy-D-glucose → DTDP-4-dehydro-6-deoxy-L-mannose | cytosol | 5.1.3.13 | - | -
TDPDRR: DTDP-4-dehydrorhamnose reductase | DTDP-4-dehydro-6-deoxy-L-mannose + H+ + NADPH → DTDP-L-rhamnose + NADP+ | cytosol | 1.1.1.133 | - | -
GALUi: UTP-glucose-1-phosphate uridylyltransferase (irreversible) | D-Glucose 1-phosphate + H+ + UTP → Diphosphate + UDPglucose | cytosol | 2.7.7.9 | WP_044011542.1 | -
GF6PTA: Glutamine-fructose-6-phosphate transaminase | D-Fructose 6-phosphate + L-Glutamine → D-Glucosamine 6-phosphate + L-Glutamate | cytosol | 2.6.1.16 | WP_044010205.1 | -
PGAMT: Phosphoglucosamine mutase | D-Glucosamine 1-phosphate ⇌ D-Glucosamine 6-phosphate | cytosol | 5.4.2.10 | WP_044010204.1 | -
GLUR: Glutamate racemase | D-Glutamate ⇌ L-Glutamate | cytosol | 5.1.1.3 | WP_044011479.1 | -
MAN1PT2: Mannose-1-phosphate guanylyltransferase (GDP) | GDP + H+ + D-Mannose 1-phosphate → GDP-D-mannose + Phosphate | cytosol | 2.7.7.22 | - | -
MI1PP: Myo-inositol 1-phosphatase | H2O + 1D-myo-Inositol 1-phosphate → Myo-Inositol + Phosphate | cytosol | 3.1.3.25 | WP_044011094.1 | -
MPTGex: Murein polymerizing transglycosylase | 2 Undecaprenyl-diphospho-N-acetylmuramoyl-(N-acetylglucosamine)-L-ala-D-glu-meso-2,6-diaminopimeloyl-D-ala-D-ala → 2 H+ + Two linked disacharide pentapeptide murein units (uncrosslinked, middle of chain) + 2 Undecaprenyl diphosphate | extracellular space | - | WP_044011423.1 | -
MCTP1Aex: Murein crosslinking transpeptidase 1A:(A2pm->D-ala) (periplasm) | Two linked disacharide pentapeptide murein units (uncrosslinked, middle of chain) → D-Alanine + Two disacharide linked murein units, pentapeptide crosslinked tetrapeptide (A2pm->D-ala) (middle of chain) | extracellular space | - | WP_044011423.1 | -
MCTP1Bex: Murein crosslinking transpeptidase 1B:(A2pm->A2pm) (periplasm) | Two linked disacharide pentapeptide murein units (uncrosslinked, middle of chain) → D-Alanyl-D-alanine + Two disacharide linked murein units, pentapeptide corsslinked tripeptide (A2pm->A2pm) (middle of chain) | extracellular space | - | WP_044011423.1 | -
MPTG2ex: Murein polymerizing transglycosylase 2 (three linked units) | Two linked disacharide pentapeptide murein units (uncrosslinked, middle of chain) + Undecaprenyl-diphospho-N-acetylmuramoyl-(N-acetylglucosamine)-L-ala-D-glu-meso-2,6-diaminopimeloyl-D-ala-D-ala → H+ + Three linked disacharide pentapeptide murein units (uncrosslinked, middle of chain) + Undecaprenyl diphosphate | extracellular space | - | WP_044011423.1 | -
MCTP2Aex: Murein crosslinking transpeptidase 1A:(A2pm->D-ala) (periplasm) | Three linked disacharide pentapeptide murein units (uncrosslinked, middle of chain) → 2 D-Alanine + Three disacharide linked murein units (pentapeptide crosslinked tetrapeptide (A2pm->D-ala) tetrapeptide corsslinked tetrapeptide (A2pm->D-ala)) (middle of chain) | extracellular space | - | WP_044011423.1 | -
OACT: O-antigen Acetyl-Transferase | Acetyl-CoA + Undecaprenyl diphosphate galactose-rhamnose-mannose-abequose → CoA + Undecaprenyl diphosphate galactose-rhamnose-mannose-abequose-acetyl | cytosol | - | - | -
UDCPDP: Undecaprenyl-diphosphatase | H2O + Undecaprenyl diphosphate → H+ + Phosphate + Undecaprenyl phosphate | cytosol | - | - | -